Pathway: Biosynthesis of various plant secondary metabolites - Eutrema salsugineum (saltwater cress)
KEGG pathway eus00999
Organism: Eutrema salsugineum (saltwater cress) (Eukaryotes > Plants > Eudicots > Mustard family)
Projected from a reference pathway through KEGG orthologs, so not all of it need apply to this organism.
Class: Metabolism > Biosynthesis of other secondary metabolites

Mugineic acid biosynthesis, methionine => 3-epihydroxymugineic acid (module M00953, partly present)
1) L-Methionine => S-Adenosyl-L-methionine. Orthophosphate + Diphosphate + S-Adenosyl-L-methionine <=> ATP + L-Methionine + H2O (R00177, EC 2.5.1.6). Catalysed by S-adenosylmethionine synthetase: EUTSA_v10001487mg, EUTSA_v10007845mg, EUTSA_v10016774mg, EUTSA_v10020887mg, EUTSA_v10027815mg, EUTSA_v10028715mg.
2) S-Adenosyl-L-methionine => Nicotianamine. 3 S-Adenosyl-L-methionine <=> 3 5'-Methylthioadenosine + Nicotianamine (R00075, EC 2.5.1.43). Catalysed by nicotianamine synthase: EUTSA_v10008206mg, EUTSA_v10013812mg, EUTSA_v10014123mg, EUTSA_v10024166mg, EUTSA_v10026750mg.
3) Nicotianamine => 3''-Deamino-3''-oxonicotianamine. Reaction R07277. No gene is listed for this step.
4) 3''-Deamino-3''-oxonicotianamine => 2'-Deoxymugineic acid. 2'-Deoxymugineic acid + NAD+ <=> 3''-Deamino-3''-oxonicotianamine + NADH + H+ (R07141, EC 1.1.1.285). Catalysed by 3''-deamino-3''-oxonicotianamine reductase: EUTSA_v10023592mg, EUTSA_v10023826mg. Alternatively: 2'-Deoxymugineic acid + NADP+ <=> 3''-Deamino-3''-oxonicotianamine + NADPH + H+ (R07142, EC 1.1.1.285). Catalysed by 3''-deamino-3''-oxonicotianamine reductase: EUTSA_v10023592mg, EUTSA_v10023826mg.
5) 2'-Deoxymugineic acid => Mugineic acid. Reaction R07185. No gene is listed for this step.
6) Mugineic acid => 3-Epihydroxymugineic acid. Reaction R07186. No gene is listed for this step.
7) From the product of step 4: 2'-Deoxymugineic acid => 3-Epihydroxy-2'-deoxymugineic acid. Reaction R07187. No gene is listed for this step.
8) 3-Epihydroxy-2'-deoxymugineic acid => 3-Epihydroxymugineic acid. Reaction R12826. No gene is listed for this step.

Further reactions
  beta-Amyrin => Oleanolic acid. beta-Amyrin + 3 Oxygen + 3 [Reduced NADPH---hemoprotein reductase] <=> Oleanolic acid + 3 [Oxidized NADPH---hemoprotein reductase] + 4 H2O (R10924, EC 1.14.14.126). Catalysed by beta-amyrin 28-monooxygenase: EUTSA_v10027740mg.
  (+)-Pinoresinol => Lariciresinol. Lariciresinol + NADP+ <=> (+)-Pinoresinol + NADPH + H+ (R10225, EC 1.23.1.1). Catalysed by pinoresinol/lariciresinol reductase: EUTSA_v10008239mg, EUTSA_v10009995mg, EUTSA_v10026944mg.
  Lariciresinol => Secoisolariciresinol. Secoisolariciresinol + NADP+ <=> Lariciresinol + NADPH + H+ (R10226, EC 1.23.1.2). Catalysed by pinoresinol/lariciresinol reductase: EUTSA_v10008239mg, EUTSA_v10009995mg, EUTSA_v10026944mg.
  (-)-Pinoresinol => (-)-Lariciresinol. (-)-Lariciresinol + NADP+ <=> (-)-Pinoresinol + NADPH + H+ (R10227, EC 1.23.1.3). Catalysed by pinoresinol/lariciresinol reductase: EUTSA_v10008239mg, EUTSA_v10009995mg, EUTSA_v10026944mg.
  (-)-Lariciresinol => (+)-Secoisolariciresinol. (+)-Secoisolariciresinol + NADP+ <=> (-)-Lariciresinol + NADPH + H+ (R10228, EC 1.23.1.4). Catalysed by pinoresinol/lariciresinol reductase: EUTSA_v10008239mg, EUTSA_v10009995mg, EUTSA_v10026944mg.
  cis-beta-D-Glucosyl-2-hydroxycinnamate => cis-2-Hydroxycinnamate. cis-beta-D-Glucosyl-2-hydroxycinnamate + H2O <=> cis-2-Hydroxycinnamate + D-Glucose (R04998, EC 3.2.1.21). Catalysed by beta-glucosidase: EUTSA_v10001354mg, EUTSA_v10001416mg, EUTSA_v10001726mg, EUTSA_v10001744mg, EUTSA_v10001748mg, EUTSA_v10001756mg, EUTSA_v10001770mg, EUTSA_v10001865mg, EUTSA_v10005858mg, EUTSA_v10005886mg, EUTSA_v10005895mg, EUTSA_v10005908mg, EUTSA_v10007404mg, EUTSA_v10010985mg, EUTSA_v10016402mg, EUTSA_v10018387mg, EUTSA_v10018390mg, EUTSA_v10020496mg, EUTSA_v10020506mg, EUTSA_v10020507mg, EUTSA_v10020508mg, EUTSA_v10022406mg, EUTSA_v10023064mg, EUTSA_v10023359mg, EUTSA_v10024994mg, EUTSA_v10027734mg; beta-glucosidase: EUTSA_v10010212mg, EUTSA_v10010213mg, EUTSA_v10010219mg, EUTSA_v10010536mg, EUTSA_v10012900mg, EUTSA_v10012963mg; beta-glucosidase: EUTSA_v10020535mg, EUTSA_v10020536mg, EUTSA_v10023411mg, EUTSA_v10024134mg, EUTSA_v10024896mg.
  Feruloyl-CoA => 6-Hydroxyferuloyl-CoA. Feruloyl-CoA + 2-Oxoglutarate + Oxygen <=> 6-Hydroxyferuloyl-CoA + Succinate + CO2 (R11549, EC 1.14.11.61). Catalysed by feruloyl-CoA 6-hydroxylase: EUTSA_v10021003mg.
  Scopoletin => Scopolin. UDP-glucose + Scopoletin <=> UDP + Scopolin (R03594, EC 2.4.1.128). Catalysed by scopoletin glucosyltransferase: EUTSA_v10022663mg.
  Scopoletin => Fraxetin. Scopoletin + 2-Oxoglutarate + Oxygen <=> Fraxetin + Succinate + CO2 (R12222, EC 1.14.11.60). Catalysed by scopoletin 8-hydroxylase: EUTSA_v10020841mg.
  3-Dehydroshikimate => 3,5-Dehydroshikimate. 3-Dehydroshikimate + NADP+ <=> 3,5-Dehydroshikimate + NADPH + H+ (R12885, EC 1.1.1.25). Catalysed by 3-dehydroquinate dehydratase / shikimate dehydrogenase: EUTSA_v10020322mg.
